Organism: Solanum lycopersicum
Source: MapMan bin assignment (MapMan store resource 539)

Protein factor (1):
- LOC101248760 (U2 small nuclear ribonucleoprotein A')

U2AF auxiliary factor heterodimer (5):
- LOC101263485 (splicing factor U2af large subunit B)
- LOC101251944 (splicing factor U2af large subunit A)
- LOC101266099 (splicing factor U2af large subunit B)
- LOC101245917 (splicing factor U2af small subunit B)
- LOC101263952 (splicing factor U2af small subunit B)

Protein factor (1):
Solyc06g082360

Factor 3A complex (4):
LOC101246043, LOC101250651, LOC101254575, LOC101255621

Factor 3B complex (8):
LOC101244858 LOC101244943 LOC101247104 LOC101264481 LOC101266504 LOC101267636 Solyc03g006520 Solyc08g069080

Factor (1):
- LOC101256129 (tudor domain-containing protein)

Factor (2):
- LOC101260826 (J domain-containing protein spf31)
- LOC101262382 (J domain-containing protein spf31)

Factor (1):
LOC101263271

Factor (1):
Solyc03g093350

Protein (1):
- Solyc03g025280

MapMan bin: RNA processing > pre-RNA splicing > U2-type-intron-specific major spliceosome > U2 small nuclear ribonucleoprotein particle (snRNP)
Identifier: 16.1.1.2
Parent bin: RNA processing > pre-RNA splicing > U2-type-intron-specific major spliceosome
Child terms with annotated genes: RNA processing > pre-RNA splicing > U2-type-intron-specific major spliceosome > U2 small nuclear ribonucleoprotein particle (snRNP) > protein factor (U2A) (1); RNA processing > pre-RNA splicing > U2-type-intron-specific major spliceosome > U2 small nuclear ribonucleoprotein particle (snRNP) > U2AF pre-RNA splicing auxiliary factor heterodimer (5); RNA processing > pre-RNA splicing > U2-type-intron-specific major spliceosome > U2 small nuclear ribonucleoprotein particle (snRNP) > protein factor (U2B) (1); RNA processing > pre-RNA splicing > U2-type-intron-specific major spliceosome > U2 small nuclear ribonucleoprotein particle (snRNP) > splicing factor 3A complex (4); RNA processing > pre-RNA splicing > U2-type-intron-specific major spliceosome > U2 small nuclear ribonucleoprotein particle (snRNP) > splicing factor 3B complex (8); RNA processing > pre-RNA splicing > U2-type-intron-specific major spliceosome > U2 small nuclear ribonucleoprotein particle (snRNP) > pre-mRNA splicing factor (SPF30) (1); RNA processing > pre-RNA splicing > U2-type-intron-specific major spliceosome > U2 small nuclear ribonucleoprotein particle (snRNP) > pre-mRNA splicing factor (SPF31) (2); RNA processing > pre-RNA splicing > U2-type-intron-specific major spliceosome > U2 small nuclear ribonucleoprotein particle (snRNP) > pre-mRNA splicing factor (SFPS/DRT111) (1); RNA processing > pre-RNA splicing > U2-type-intron-specific major spliceosome > U2 small nuclear ribonucleoprotein particle (snRNP) > pre-mRNA splicing factor (SF1) (1); RNA processing > pre-RNA splicing > U2-type-intron-specific major spliceosome > U2 small nuclear ribonucleoprotein particle (snRNP) > snRNP-associated protein (SR140) (1)
